A KEGG organism pathway
Organism: Macaca mulatta (rhesus monkey) (Eukaryotes > Animals > Mammals > Primates)
The steps and any description are KEGG's general ones. This genome's genes are matched to them by orthology.

[Interactions and regulation (reference wiring, genes placed by orthology)]
  CDX2 induces expression of MUC2, CDH17, REG4 and ABCB1.
  CDX2 represses expression of SHH.
  WNT1 group (WNT1, WNT2, WNT2B, WNT3A, WNT3, WNT4, WNT5A, WNT5B, WNT6, WNT7A, WNT7B, WNT8B, WNT8A, WNT9A, WNT9B, WNT10A, WNT10B, WNT11, WNT16) activates the complex of LRP6/LRP5 + FZD7 group (FZD7, FZD1, FZD2, FZD3, FZD4, FZD8, FZD5, FZD6, FZD9, FZD10).
  FZD7 group activates DVL3/DVL1/DVL2.
  DVL3/DVL1/DVL2 binds FRAT1/FRAT2.
  DVL3/DVL1/DVL2 inhibits GSK3B.
  The complex of AXIN1/AXIN2 + APC/APC2 + GSK3B inhibits the complex of CSNK1A1L/CSNK1A1 + CTNNB1 by phosphorylation.
  CTNNB1 activates TCF7 group (TCF7, TCF7L1, TCF7L2, LEF1).
  TCF7 group induces expression of MYC and CCND1.
  Retinoate/9-cis-Retinoic acid activates the complex of RARB + RXRA/RXRB/RXRG (this link is lost in the disease state).
  TP53 has lost its interaction with CDKN1A, GADD45G/GADD45A/GADD45B, BAX, BAK1/114675515 [BAK], DDB2/114672263 [DDB2] and POLK.
  EGF activates the complex of ERBB2 + EGFR.
  The complex of ERBB2 + EGFR activates SHC1 group (SHC1, SHC2, SHC3, SHC4) and PIK3CA group (PIK3CA, PIK3CD, PIK3CB, PIK3R1, PIK3R3, PIK3R2).
  SHC1 group activates GRB2.
  GRB2 activates SOS2/SOS1.
  SOS2/SOS1 activates HRAS/KRAS/NRAS.
  HRAS/KRAS/NRAS activates ARAF/BRAF/RAF1.
  ARAF/BRAF/RAF1 activates MAP2K1/MAP2K2 by phosphorylation.
  MAP2K1/MAP2K2 activates MAPK1/MAPK3 by phosphorylation.
  PIK3CA group activates Phosphatidylinositol-3,4,5-trisphosphate.
  Phosphatidylinositol-3,4,5-trisphosphate activates AKT1/AKT2/AKT3.
  AKT1/AKT2/AKT3 indirectly activates MTOR.
  AKT1/AKT2/AKT3 inhibits TP53 by phosphorylation.
  TP53 inhibits BCL2.
  MTOR activates RPS6KB1/RPS6KB2.
  The complex of TERT/114675385 [TERT] + TERC activates DNA.
  TGFB1/TGFB2/TGFB3 activates the complex of TGFBR1 + TGFBR2/114675335 [TGFBR2].
  The complex of TGFBR1 + TGFBR2/114675335 [TGFBR2] has lost its interaction with SMAD2/SMAD3.
  SMAD2/SMAD3 binds SMAD4.
  SMAD2/SMAD3 induces expression of CDKN2B and CDKN1A (this link is lost in the disease state).
  CDKN1B inhibits the complex of CCNE2/CCNE1 + CDK2 (this link is lost in the disease state).
  The complex of CCNE2/CCNE1 + CDK2 phosphorylates RB1.
  RB1 dissociates from E2F1/E2F2/E2F3.
  CDH1 binds CTNNA1/CTNNA3/CTNNA2 and JUP.
  CDH1 binds CTNNB1 (missing interaction).
  HGF activates MET.
  MET activates GRB2 and GAB1.
  GAB1 activates PIK3CA group.
  AKT1/AKT2/AKT3 inhibits GSK3B.
  FGF1 group (FGF1, FGF2, FGF7, FGF5, FGF10, FGF20, FGF18, FGF22, FGF16, FGF17, FGF3, FGF4, FGF6, FGF9, FGF8, FGF19, FGF21, FGF23) activates FGFR2.
  FGFR2 activates GRB2 and GAB1.
  The complex of TERT/114675385 [TERT] + TERC activates DNA.
  TP53 induces expression of CDKN1A, GADD45G/GADD45A/GADD45B, BAX, BAK1/114675515 [BAK], DDB2/114672263 [DDB2] and POLK (this link is lost in the disease state).

[Genes]
  DVL3 (100423838): segment polarity protein dishevelled homolog DVL-3 isoform X1 [K02353]
  AXIN1 (100424087): axin-1 isoform X1 [K02157]
  TERC (100429884): telomerase RNA component [K22183]
  TGFB1 (106992315): transforming growth factor beta-1 proprotein isoform X2 [K13375]
  MTOR (106992736): serine/threonine-protein kinase mTOR [K07203; EC 2.7.11.1]
  114672263: DNA damage-binding protein 2 [K10140]
  114675335: LOW QUALITY PROTEIN: TGF-beta receptor type-2-like [K04388; EC 2.7.11.30]
  114675385: telomerase reverse transcriptase-like [K11126; EC 2.7.7.49]
  114675515: bcl-2 homologous antagonist/killer-like [K14021]
  FGF2 (574136): fibroblast growth factor 2 [K18497]
  ABCB1 (574235): multidrug resistance protein 1 [K05658; EC 7.6.2.2]
  CTNNB1 (574265): catenin beta-1 [K02105]
  SHC3 (574275): SHC-transforming protein 3 [K17448]
  CCND1 (574320): G1/S-specific cyclin-D1 [K04503]
  FGF7 (574345): fibroblast growth factor 7 precursor [K04358]
  CTNNA1 (574385): catenin alpha-1 [K05691]
  EGFR (613027): epidermal growth factor receptor isoform X1 [K04361; EC 2.7.10.1]
  WNT7A (693419): protein Wnt-7a [K00572]
  APC (693443): adenomatous polyposis coli protein isoform X1 [K02085]
  BRAF (693554): serine/threonine-protein kinase B-raf isoform X1 [K04365; EC 2.7.11.1]
  WNT16 (694069): protein Wnt-16 isoform X1 [K01558]
  TCF7L1 (694560): transcription factor 7-like 1 isoform X2 [K04490]
  FZD6 (694625): frizzled-6 precursor [K02376]
  MYC (694626): myc proto-oncogene protein [K04377]
  RAF1 (694725): RAF proto-oncogene serine/threonine-protein kinase [K04366; EC 2.7.11.1]
  RXRG (694807): retinoic acid receptor RXR-gamma [K08526]
  CSNK1A1L (695190): casein kinase I isoform alpha-like [K08957; EC 2.7.11.1]
  LEF1 (695776): lymphoid enhancer-binding factor 1 isoform X3 [K04492]
  LRP6 (695843): low-density lipoprotein receptor-related protein 6 precursor [K03068]
  FGF5 (695896): fibroblast growth factor 5 isoform X1 [K04358]
  REG4 (695966): regenerating islet-derived protein 4 [K22244]
  CTNNA3 (696040): catenin alpha-3 [K05691]
  WNT3A (696200): protein Wnt-3a [K00312]
  WNT9A (696326): protein Wnt-9a isoform X1 [K01064]
  WNT11 (696845): protein Wnt-11 isoform X2 [K01384]
  CDKN1B (697188): cyclin-dependent kinase inhibitor 1B [K06624]
  ERBB2 (697573): receptor tyrosine-protein kinase erbB-2 isoform X1 [K05083; EC 2.7.10.1]
  SMAD2 (697581): mothers against decapentaplegic homolog 2 [K04500]
  AKT1 (697747): RAC-alpha serine/threonine-protein kinase [K04456; EC 2.7.11.1]
  GADD45G (697835): growth arrest and DNA damage-inducible protein GADD45 gamma [K04402]
  MAPK1 (698569): mitogen-activated protein kinase 1 [K04371; EC 2.7.11.24]
  EGF (698619): pro-epidermal growth factor isoform X2 [K04357]
  MLH1 (698782): DNA mismatch repair protein Mlh1 isoform X1 [K08734]
  HRAS (698830): GTPase HRas [K02833]
  CDH17 (698886): cadherin-17 isoform X1 [K06811]
  PIK3R1 (698996): phosphatidylinositol 3-kinase regulatory subunit alpha [K02649]
  GAB1 (700367): GRB2-associated-binding protein 1 [K09593]
  CCNE2 (700382): G1/S-specific cyclin-E2 isoform X2 [K06626]
  RARB (700485): retinoic acid receptor beta isoform X2 [K08528]
  WNT6 (700573): protein Wnt-6 isoform X1 [K00445]
  CCNE1 (700589): G1/S-specific cyclin-E1 isoform X1 [K06626]
  AKT2 (700591): RAC-beta serine/threonine-protein kinase [K04456; EC 2.7.11.1]
  WNT10A (700692): protein Wnt-10a [K01357]
  GADD45A (701054): growth arrest and DNA damage-inducible protein GADD45 alpha [K04402]
  FGF10 (701584): fibroblast growth factor 10 precursor [K04358]
  TCF7L2 (701759): transcription factor 7-like 2 isoform X9 [K04491]
  SMAD4 (701803): mothers against decapentaplegic homolog 4 [K04501]
  FGF20 (701847): fibroblast growth factor 20 [K04358]
  GRB2 (702041): growth factor receptor-bound protein 2 [K04364]
  FGF18 (702072): fibroblast growth factor 18 [K04358]
  FGF22 (702727): fibroblast growth factor 22 precursor [K04358]
  FZD7 (703064): frizzled-7 [K02432]
  TGFBR2 (703088): TGF-beta receptor type-2 precursor [K04388; EC 2.7.11.30]
  TGFB3 (703239): transforming growth factor beta-3 precursor [K13377]
  FZD1 (703942): frizzled-1 [K02432]
  CDH1 (704387): cadherin-1 [K05689]
  MET (704562): hepatocyte growth factor receptor precursor [K05099; EC 2.7.10.1]
  FZD4 (704754): frizzled-4 precursor [K02354]
  RB1 (704871): retinoblastoma-associated protein [K06618]
  WNT2 (704991): protein Wnt-2 precursor [K00182]
  SOS2 (705601): son of sevenless homolog 2 [K03099]
  FRAT1 (705609): proto-oncogene FRAT1 [K03069]
  FGF16 (705612): fibroblast growth factor 16 [K04358]
  WNT5A (705692): protein Wnt-5a isoform X2 [K00444]
  POLK (705713): DNA polymerase kappa isoform X1 [K03511; EC 2.7.7.7]
  FRAT2 (705730): GSK-3-binding protein FRAT2 [K03096]
  WNT2B (705773): protein Wnt-2b [K00182]
  DVL1 (705864): segment polarity protein dishevelled homolog DVL-1 isoform X1 [K02353]
  FGF1 (705970): fibroblast growth factor 1 [K18496]
  BAK1 (706534): bcl-2 homologous antagonist/killer [K14021]
  FGF17 (706659): fibroblast growth factor 17 precursor [K04358]
  ARAF (707169): serine/threonine-protein kinase A-Raf [K08845; EC 2.7.11.1]
  PIK3R3 (707310): phosphatidylinositol 3-kinase regulatory subunit gamma [K02649]
  APC2 (707345): adenomatous polyposis coli protein 2 isoform X1 [K02085]
  BCL2 (707407): apoptosis regulator Bcl-2 [K02161]
  TGFB2 (707540): transforming growth factor beta-2 precursor [K13376]
  JUP (707769): junction plakoglobin [K10056]
  WNT4 (707864): protein Wnt-4 isoform X1 [K00408]
  KRAS (707977): GTPase KRas [K07827]
  HGF (708316): hepatocyte growth factor isoform X3 [K05460]
  FZD8 (708368): frizzled-8 [K02375]
  WNT10B (708906): protein Wnt-10b precursor [K01357]
  FGF3 (708918): fibroblast growth factor 3 precursor [K04358]
  MAPK3 (708938): mitogen-activated protein kinase 3 isoform X1 [K04371; EC 2.7.11.24]
  WNT1 (709009): proto-oncogene Wnt-1 [K03209]
  FGF4 (709016): fibroblast growth factor 4 [K04358]
  NRAS (709089): GTPase NRas [K07828]
  FGF19 (709109): fibroblast growth factor 19 [K22603]
  CDKN2B (709209): cyclin-dependent kinase 4 inhibitor B [K04685]
  TERT (709865): telomerase reverse transcriptase [K11126; EC 2.7.7.49]
  PIK3CA (709959): phosphatidylinositol 4,5-bisphosphate 3-kinase catalytic subunit alpha isoform [K00922; EC 2.7.1.153]
  E2F2 (710200): transcription factor E2F2 [K09389]
  TCF7 (710234): transcription factor 7 isoform X3 [K02620]
  WNT8B (710242): protein Wnt-8b [K00714]
  MAP2K1 (710415): dual specificity mitogen-activated protein kinase kinase 1 [K04368; EC 2.7.12.2]
  PIK3CD (710552): phosphatidylinositol 4,5-bisphosphate 3-kinase catalytic subunit delta isoform isoform X1 [K00922; EC 2.7.1.153]
  FGF23 (710643): fibroblast growth factor 23 precursor [K22428]
  FGF6 (710739): fibroblast growth factor 6 [K04358]
  CSNK1A1 (710775): casein kinase I isoform alpha [K08957; EC 2.7.11.1]
  FZD5 (710796): frizzled-5 [K02375]
  CDK2 (711002): cyclin-dependent kinase 2 isoform X2 [K02206; EC 2.7.11.22]
  CDX2 (711094): homeobox protein CDX-2 isoform X1 [K22234]
  GADD45B (711257): growth arrest and DNA damage-inducible protein GADD45 beta [K04402]
  SMAD3 (711355): mothers against decapentaplegic homolog 3 [K23605]
  RPS6KB1 (711979): ribosomal protein S6 kinase beta-1 isoform X1 [K04688; EC 2.7.11.1]
  CTNNA2 (712135): catenin alpha-2 [K05691]
  FZD2 (712381): frizzled-2 [K02235]
  GSK3B (713114): glycogen synthase kinase-3 beta isoform X1 [K03083; EC 2.7.11.26]
  WNT8A (713764): protein Wnt-8a [K00714]
  SOS1 (713777): son of sevenless homolog 1 isoform X1 [K03099]
  DDB2 (713813): DNA damage-binding protein 2 [K10140]
  FZD3 (713839): frizzled-3 precursor [K02329]
  WNT7B (713864): protein Wnt-7b isoform X2 [K00572]
  E2F3 (713904): transcription factor E2F3 isoform X1 [K06620]
  E2F1 (714126): transcription factor E2F1 [K17454]
  DVL2 (714381): segment polarity protein dishevelled homolog DVL-2 [K02353]
  SHC4 (714611): SHC-transforming protein 4 [K17449]
  AKT3 (714717): RAC-gamma serine/threonine-protein kinase [K04456; EC 2.7.11.1]
  TGFBR1 (714952): TGF-beta receptor type-1 isoform X2 [K04674; EC 2.7.11.30]
  FGFR2 (715949): fibroblast growth factor receptor 2 isoform X1 [K05093; EC 2.7.10.1]
  PIK3CB (716098): phosphatidylinositol 4,5-bisphosphate 3-kinase catalytic subunit beta isoform isoform X1 [K00922; EC 2.7.1.153]
  TP53 (716170): cellular tumor antigen p53 [K04451]
  FZD9 (716392): frizzled-9 [K02842]
  SHH (716553): sonic hedgehog protein [K11988]
  WNT9B (716877): protein Wnt-9b [K01064]
  WNT3 (716909): proto-oncogene Wnt-3 [K00312]
  RXRB (717368): retinoic acid receptor RXR-beta isoform X2 [K08525]
  FZD10 (717812): frizzled-10 [K02842]
  FGF21 (718288): fibroblast growth factor 21 [K22429]
  AXIN2 (718566): axin-2 isoform X1 [K04385]
  BAX (718948): apoptosis regulator BAX [K02159]
  SHC1 (718982): SHC-transforming protein 1 [K06279]
  CDKN1A (719199): cyclin-dependent kinase inhibitor 1 [K06625]
  PIK3R2 (719367): phosphatidylinositol 3-kinase regulatory subunit beta [K02649]
  MUC2 (720903): mucin-2 [K10955]
  SHC2 (721021): SHC-transforming protein 2 [K17447]
  FGF9 (721324): fibroblast growth factor 9 [K04358]
  LRP5 (721605): low-density lipoprotein receptor-related protein 5 isoform X1 [K03068]
  WNT5B (721685): protein Wnt-5b [K00444]
  RPS6KB2 (721731): ribosomal protein S6 kinase beta-2 isoform X2 [K04688; EC 2.7.11.1]
  MAP2K2 (721821): dual specificity mitogen-activated protein kinase kinase 2 isoform X1 [K04369; EC 2.7.12.2]
  RXRA (722068): retinoic acid receptor RXR-alpha isoform X1 [K08524]
  FGF8 (722394): fibroblast growth factor 8 [K04358]

[Compounds on the reference map, across all species]
DNA; Retinoate; Phosphatidylinositol-3,4,5-trisphosphate; 9-cis-Retinoic acid

This pathway is Gastric cancer - Macaca mulatta (rhesus monkey).
KEGG pathway mcc05226
Class: Human Diseases > Cancer: specific types

Gastric cancer (GC) is one of the world's most common cancers. According to Lauren's histological classification gastric cancer is divided into two distinct histological groups - the intestinal and diffuse types. Several genetic changes have been identified in intestinal-type GC. The intestinal metaplasia is characterized by mutations in p53 gene, reduced expression of retinoic acid receptor beta (RAR-beta) and hTERT expression. Gastric adenomas furthermore display mutations in the APC gene, reduced p27 expression and cyclin E amplification. In addition, amplification and overexpression of c-ErbB2, reduced TGF-beta receptor type I (TGFBRI) expression and complete loss of p27 expression are commonly observed in more advanced GC. The main molecular changes observed in diffuse-type GCs include loss of E-cadherin function by mutations in CDH1 and amplification of MET and FGFR2F.

[Diseases]
  Gastric cancer (H00018)

[Related pathways]
  MAPK signaling pathway; Cell cycle; p53 signaling pathway; PI3K-Akt signaling pathway; Wnt signaling pathway; TGF-beta signaling pathway; Adherens junction

[References]
  Tan P and Yeoh KG. Genetics and Molecular Pathogenesis of Gastric Adenocarcinoma. Gastroenterology 149:1153-1162.e3 (2015) doi:10.1053/j.gastro.2015.05.059
  Riquelme I et al. Molecular classification of gastric cancer: Towards a pathway-driven targeted therapy. Oncotarget 6:24750-79 (2015) doi:10.18632/oncotarget.4990
  Stock M and Otto F. Gene deregulation in gastric cancer. Gene 360:1-19 (2005) doi:10.1016/j.gene.2005.06.026
  Panani AD. Cytogenetic and molecular aspects of gastric cancer: clinical implications. Cancer Lett 266:99-115 (2008) doi:10.1016/j.canlet.2008.02.053
  Vauhkonen M et al. Pathology and molecular biology of gastric cancer. Best Pract Res Clin Gastroenterol 20:651-74 (2006) doi:10.1016/j.bpg.2006.03.016
  Smith MG et al. Cellular and molecular aspects of gastric cancer. World J Gastroenterol 12:2979-90 (2006) doi:10.3748/wjg.v12.i19.2979
  Zheng L et al. Molecular basis of gastric cancer development and progression. Gastric Cancer 7:61-77 (2004) doi:10.1007/s10120-004-0277-4
  Yuasa Y. Control of gut differentiation and intestinal-type gastric carcinogenesis. Nat Rev Cancer 3:592-600 (2003) doi:10.1038/nrc1141
  Wessler S et al. From inflammation to gastric cancer - the importance of Hedgehog/GLI signaling in Helicobacter pylori-induced chronic inflammatory and neoplastic diseases. Cell Commun Signal 15:15 (2017) doi:10.1186/s12964-017-0171-4
  Yan LH et al. New insights into the functions and localization of the homeotic gene CDX2 in gastric cancer. World J Gastroenterol 20:3960-6 (2014) doi:10.3748/wjg.v20.i14.3960
  Hayashi K et al. Inactivation of retinoic acid receptor beta by promoter CpG hypermethylation in gastric cancer. Differentiation 68:13-21 (2001) doi:10.1046/j.1432-0436.2001.068001013.x
  Li X et al. Distinct Subtypes of Gastric Cancer Defined by Molecular Characterization Include Novel Mutational Signatures with Prognostic Capability. Cancer Res 76:1724-32 (2016) doi:10.1158/0008-5472.CAN-15-2443
  Wadhwa R et al. Gastric cancer-molecular and clinical dimensions. Nat Rev Clin Oncol 10:643-55 (2013) doi:10.1038/nrclinonc.2013.170
  Bertotti A and Sassi F. Molecular Pathways: Sensitivity and Resistance to Anti-EGFR Antibodies. Clin Cancer Res 21:3377-83 (2015) doi:10.1158/1078-0432.CCR-14-0848
  Appleman LJ. MET signaling pathway: a rational target for cancer therapy. J Clin Oncol 29:4837-8 (2011) doi:10.1200/JCO.2011.37.7929
  Eder JP et al. Novel therapeutic inhibitors of the c-Met signaling pathway in cancer. Clin Cancer Res 15:2207-14 (2009) doi:10.1158/1078-0432.CCR-08-1306
  Feng Y and Ma PC. Anti-MET targeted therapy has come of age: the first durable complete response with MetMAb in metastatic gastric cancer. Cancer Discov 1:550-4 (2011) doi:10.1158/2159-8290.CD-11-0289
  Katoh M and Nakagama H. FGF receptors: cancer biology and therapeutics. Med Res Rev 34:280-300 (2014) doi:10.1002/med.21288
  Katoh M. FGFR2 abnormalities underlie a spectrum of bone, skin, and cancer pathologies. J Invest Dermatol 129:1861-7 (2009) doi:10.1038/jid.2009.97
  Katoh M. Genetic alterations of FGF receptors: an emerging field in clinical cancer diagnostics and therapeutics. Expert Rev Anticancer Ther 10:1375-9 (2010) doi:10.1586/era.10.128
